LPS lipid A biosynthesis in Paenibacillus oryzisoli

Class: Bacterial outer membrane biogenesis. Proteins placed by automatic annotation (unreviewed entries).

Member: UDP-N-acetylglucosamine diphosphorylase (EC 2.7.7.23); glucosamine-1-phosphate N-acetyltransferase (EC 2.3.1.157). Genes: glmU (A8708_00770, A0A198AEV8)
  N-acetyl-alpha-D-glucosamine 1-phosphate + UTP + H(+) = UDP-N-acetyl-alpha-D-glucosamine + diphosphate [RHEA:13509]
  alpha-D-glucosamine 1-phosphate + acetyl-CoA = N-acetyl-alpha-D-glucosamine 1-phosphate + CoA + H(+) [RHEA:13725]
